Organism: Yersinia pestis. Proteins placed by automatic annotation (unreviewed entries).

Member. Genes: mpaA (YPO2340, Q0WEI1)
  L-alanyl-gamma-D-glutamyl-meso-2,6-diaminopimelate + H2O = L-alanyl-D-glutamate + meso-2,6-diaminopimelate [RHEA:28398]
Other members. Genes: mpaA (YP_2127, A0A7Y8RH42)

Pathway: peptidoglycan degradation (cell wall degradation) in Yersinia pestis.
